Pathway: Propanoate metabolism - Actinocatenispora thailandica
KEGG pathway atl00640
Organism: Actinocatenispora thailandica (Prokaryotes > Bacteria > Actinomycetota > Actinocatenispora)
Projected from a reference pathway through KEGG orthologs, so not all of it need apply to this organism.
Class: Metabolism > Carbohydrate metabolism

[Propanoyl-CoA metabolism, propanoyl-CoA => succinyl-CoA (module M00741, partly present)]
(1) Propanoyl-CoA => (S)-Methylmalonyl-CoA. ATP + Propanoyl-CoA + HCO3- <=> ADP + Orthophosphate + (S)-Methylmalonyl-CoA (R01859, EC 6.4.1.3). Catalysed by acetyl-CoA/propionyl-CoA/long-chain acyl-CoA carboxylase, biotin carboxylase, biotin carboxyl carrier protein: Athai_06620; propionyl-CoA/long-chain acyl-CoA carboxylase carboxyl transferase subunit: Athai_49990; acyl-CoA carboxylase epsilon subunit: Athai_50000.
(2) (S)-Methylmalonyl-CoA <=> (R)-Methylmalonyl-CoA. (R)-Methylmalonyl-CoA <=> (S)-Methylmalonyl-CoA (R02765, EC 5.1.99.1). Catalysed by methylmalonyl-CoA/ethylmalonyl-CoA epimerase: mce (Athai_20740).
(3) (R)-Methylmalonyl-CoA <=> Succinyl-CoA (R00833, EC 5.4.99.2). Catalysed by methylmalonyl-CoA mutase, N-terminal domain: Athai_06550.

[Further reactions]
Propenoyl-CoA <=> 3-Hydroxypropionyl-CoA. 3-Hydroxypropionyl-CoA <=> Propenoyl-CoA + H2O (R03045, EC 4.2.1.17). Catalysed by enoyl-CoA hydratase: Athai_21420.
3-Oxopropanoate => Acetyl-CoA. 3-Oxopropanoate + CoA + NAD+ <=> Acetyl-CoA + CO2 + NADH + H+ (R00705, EC 1.2.1.18, 1.2.1.27). Catalysed by malonate-semialdehyde dehydrogenase (acetylating) / methylmalonate-semialdehyde dehydrogenase: mmsA (Athai_34330).
3-Oxopropanoate => Acetyl-CoA. 3-Oxopropanoate + CoA + NADP+ <=> Acetyl-CoA + CO2 + NADPH + H+ (R00706, EC 1.2.1.18). Catalysed by malonate-semialdehyde dehydrogenase (acetylating) / methylmalonate-semialdehyde dehydrogenase: mmsA.
Propanoyl-CoA <=> Propionyladenylate. Propionyladenylate + CoA <=> AMP + Propanoyl-CoA (R00926, EC 6.2.1.1). Catalysed by acetyl-CoA synthetase: acs_2 (Athai_36110), Athai_01960, Athai_09100.
Propionyladenylate <=> Propanoate. ATP + Propanoate <=> Diphosphate + Propionyladenylate (R01354, EC 6.2.1.1). Catalysed by acetyl-CoA synthetase: acs_2, Athai_01960, Athai_09100.
Thiamin diphosphate + 2-Oxobutanoate => 2-(alpha-Hydroxypropyl)thiamine diphosphate. 2-Oxobutanoate + Thiamin diphosphate <=> 2-(alpha-Hydroxypropyl)thiamine diphosphate + CO2 (R10996, EC 1.2.4.4). Catalysed by 2-oxoisovalerate dehydrogenase E1 component subunit alpha: pdhA_3 (Athai_64860); 2-oxoisovalerate dehydrogenase E1 component subunit beta: pdhB (Athai_64850).
2-(alpha-Hydroxypropyl)thiamine diphosphate + Enzyme N6-(lipoyl)lysine <=> Enzyme N6-(S-propyldihydrolipoyl)lysine + Thiamin diphosphate (R10997, EC 1.2.4.4). Catalysed by 2-oxoisovalerate dehydrogenase E1 component subunit alpha: pdhA_3; 2-oxoisovalerate dehydrogenase E1 component subunit beta: pdhB.
Enzyme N6-(S-propyldihydrolipoyl)lysine => Enzyme N6-(dihydrolipoyl)lysine + Propanoyl-CoA. Propanoyl-CoA + Enzyme N6-(dihydrolipoyl)lysine <=> CoA + Enzyme N6-(S-propyldihydrolipoyl)lysine (R10998, EC 2.3.1.168). Catalysed by 2-oxoisovalerate dehydrogenase E2 component (dihydrolipoyl transacylase): Athai_64840.
Enzyme N6-(dihydrolipoyl)lysine => Enzyme N6-(lipoyl)lysine. Enzyme N6-(dihydrolipoyl)lysine + NAD+ <=> Enzyme N6-(lipoyl)lysine + NADH + H+ (R07618, EC 1.8.1.4). Catalysed by dihydrolipoyl dehydrogenase: pdhD_2 (Athai_37460), pdhD_3 (Athai_57390).
Propanoate <=> Propanoyl phosphate. ATP + Propanoate <=> ADP + Propanoyl phosphate (R01353, EC 2.7.2.1). Catalysed by acetate kinase: ackA_2 (Athai_37130), ackA_1 (Athai_06970).
beta-Alanine <=> 3-Oxopropanoate. beta-Alanine + 2-Oxoglutarate <=> 3-Oxopropanoate + L-Glutamate (R00908, EC 2.6.1.19). Catalysed by 4-aminobutyrate aminotransferase: gabT (Athai_26420).
Acetyl-CoA => Malonyl-CoA. ATP + Acetyl-CoA + HCO3- <=> ADP + Orthophosphate + Malonyl-CoA (R00742, EC 6.4.1.2). Catalysed by acetyl-CoA carboxylase, biotin carboxylase subunit: Athai_63330, Athai_63340; acetyl-CoA carboxylase biotin carboxyl carrier protein: Athai_44090; acetyl-CoA/propionyl-CoA/long-chain acyl-CoA carboxylase, biotin carboxylase, biotin carboxyl carrier protein: Athai_06620.
(S)-Methylmalonate semialdehyde => Propanoyl-CoA. (S)-Methylmalonate semialdehyde + CoA + NAD+ <=> Propanoyl-CoA + CO2 + NADH + H+ (R00935, EC 1.2.1.27). Catalysed by malonate-semialdehyde dehydrogenase (acetylating) / methylmalonate-semialdehyde dehydrogenase: mmsA.
Succinate <=> Succinyl-CoA. ATP + Succinate + CoA <=> ADP + Orthophosphate + Succinyl-CoA (R00405, EC 6.2.1.5). Catalysed by succinyl-CoA synthetase alpha subunit: sucD (Athai_52400); succinyl-CoA synthetase beta subunit: sucC1 (Athai_52410).
Glycerone phosphate => Methylglyoxal. Glycerone phosphate <=> Methylglyoxal + Orthophosphate (R01016, EC 4.2.3.3). Catalysed by methylglyoxal synthase: mgsA (Athai_55810).
